# Vesicle trafficking > post-Golgi trafficking > clathrin coated vesicle (CCV) machinery > AP-4 vacuole cargo adaptor complex > large subunit beta (AP4B)

Organism: Malus domestica
Source: MapMan bin assignment (PLAZA 5.0)

Genes assigned to this bin (2):
- MD08G1118900
- MD15G1098200

Identifier: 22.3.1.5.2
Parent bin: Vesicle trafficking > post-Golgi trafficking > clathrin coated vesicle (CCV) machinery > AP-4 vacuole cargo adaptor complex
